(R)-pantothenate biosynthesis in Legionella wadsworthii

Class: Cofactor biosynthesis. Proteins placed by automatic annotation (unreviewed entries).

Sub-pathway: (R)-pantoate from 3-methyl-2-oxobutanoate
Step 1 of 2: 3-methyl-2-oxobutanoate hydroxymethyltransferase (EC 2.1.2.11). Genes: panB (NCTC11532_00316, A0A378LN93)
  (6R)-5,10-methylene-5,6,7,8-tetrahydrofolate + 3-methyl-2-oxobutanoate + H2O = 2-dehydropantoate + (6S)-5,6,7,8-tetrahydrofolate [RHEA:11824]
Step 2 of 2: 2-dehydropantoate 2-reductase (EC 1.1.1.169). Genes: panE (NCTC11532_00680, A0A378LNE5)
  (R)-pantoate + NADP(+) = 2-dehydropantoate + NADPH + H(+) [RHEA:16233]

Sub-pathway: beta-alanine from L-aspartate
Step 1 of 1: aspartate 1-decarboxylase (EC 4.1.1.11). Genes: panD (NCTC11532_00067, A0A378LLW7)
  L-aspartate + H(+) = beta-alanine + CO2 [RHEA:19497]

Sub-pathway: (R)-pantothenate from (R)-pantoate and beta-alanine
Step 1 of 1: pantoate--beta-alanine ligase (AMP-forming) (EC 6.3.2.1). Genes: panC (NCTC11532_00315, A0A378LML1)
  (R)-pantoate + beta-alanine + ATP = (R)-pantothenate + AMP + diphosphate + H(+) [RHEA:10912]
